Porphyrin metabolism - Teleopsis dalmanni (Malaysian stalk-eyed fly)
KEGG pathway tda00860
Organism: Teleopsis dalmanni (Malaysian stalk-eyed fly) (Eukaryotes > Animals > Insects > Diptera)
The steps and any description are KEGG's general ones. This genome's genes are matched to them by orthology.
Class: Metabolism > Metabolism of cofactors and vitamins

[Heme biosynthesis, animals and fungi, glycine => heme (module M00868, complete in this genome)]
1) Glycine => 5-Aminolevulinate. Succinyl-CoA + Glycine <=> 5-Aminolevulinate + CoA + CO2 (R00830, EC 2.3.1.37). Catalysed by 5-aminolevulinate synthase: Alas (119678444).
2) 5-Aminolevulinate => Porphobilinogen. 2 5-Aminolevulinate <=> Porphobilinogen + 2 H2O (R00036, EC 4.2.1.24). Catalysed by porphobilinogen synthase: 119668473, 119668477, 119668936.
3) Porphobilinogen => Hydroxymethylbilane. 4 Porphobilinogen + H2O <=> Hydroxymethylbilane + 4 Ammonia (R00084, EC 2.5.1.61). Catalysed by hydroxymethylbilane synthase: l(3)02640 (119670154).
4) Hydroxymethylbilane => Uroporphyrinogen III. Hydroxymethylbilane <=> Uroporphyrinogen III + H2O (R03165, EC 4.2.1.75). Catalysed by uroporphyrinogen-III synthase: 119669382, 119669905.
5) Uroporphyrinogen III => Coproporphyrinogen III. Uroporphyrinogen III <=> Coproporphyrinogen III + 4 CO2 (R03197, EC 4.1.1.37). Catalysed by uroporphyrinogen decarboxylase: Urod (119677481), 119684502.
6) Coproporphyrinogen III => Protoporphyrinogen IX. Coproporphyrinogen III + Oxygen <=> Protoporphyrinogen IX + 2 CO2 + 2 H2O (R03220, EC 1.3.3.3). Catalysed by coproporphyrinogen III oxidase: Coprox (119690200).
7) Protoporphyrinogen IX => Protoporphyrin. Protoporphyrinogen IX + 3 Oxygen <=> Protoporphyrin + 3 Hydrogen peroxide (R03222, EC 1.3.3.4). Catalysed by protoporphyrinogen/coproporphyrinogen III oxidase: Ppox (119681988).
8) Protoporphyrin => Heme. Protoporphyrin + Fe2+ <=> Heme + 2 H+ (R00310, EC 4.98.1.1). Catalysed by protoporphyrin/coproporphyrin ferrochelatase: 119678143, 119678187.

[Heme biosynthesis, bacteria, glutamyl-tRNA => coproporphyrin III => heme (module M00926, partly present)]
1) L-Glutamyl-tRNA(Glu) => (S)-4-Amino-5-oxopentanoate. Reaction R04109. No gene is listed for this step.
2) (S)-4-Amino-5-oxopentanoate => 5-Aminolevulinate. Reaction R02272. No gene is listed for this step.
3) 5-Aminolevulinate => Porphobilinogen. Reaction R00036 (119668473, 119668477, 119668936), as in step 2 of module M00868.
4) Porphobilinogen => Hydroxymethylbilane. Reaction R00084 (l(3)02640), as in step 3 of module M00868.
5) Hydroxymethylbilane => Uroporphyrinogen III. Reaction R03165 (119669382, 119669905), as in step 4 of module M00868.
6) Uroporphyrinogen III => Coproporphyrinogen III. Reaction R03197 (Urod, 119684502), as in step 5 of module M00868.
7) Coproporphyrinogen III => Coproporphyrin III. Coproporphyrinogen III + 3 Oxygen <=> Coproporphyrin III + 3 Hydrogen peroxide (R04178, EC 1.3.3.15). Catalysed by protoporphyrinogen/coproporphyrinogen III oxidase: Ppox.
8) Coproporphyrin III => Fe-coproporphyrin III. Fe-coproporphyrin III + 2 H+ <=> Coproporphyrin III + Fe2+ (R11329, EC 4.99.1.9). Catalysed by protoporphyrin/coproporphyrin ferrochelatase: 119678143, 119678187.
9) Fe-coproporphyrin III => Heme. Reaction R11522. No gene is listed for this step.

[Further reactions]
* L-Glutamate => L-Glutamyl-tRNA(Glu). tRNA(Glu) + L-Glutamate + ATP <=> L-Glutamyl-tRNA(Glu) + Diphosphate + AMP (R05578, EC 6.1.1.17). Catalysed by glutamyl-tRNA synthetase: GluRS-m (119668600); bifunctional glutamyl/prolyl-tRNA synthetase: 119683308, 119683309.
* Uroporphyrinogen I => Coproporphyrinogen I. Uroporphyrinogen I <=> Coproporphyrinogen I + 4 CO2 (R04972, EC 4.1.1.37). Catalysed by uroporphyrinogen decarboxylase: Urod, 119684502.
* Heme <=> Biliverdin + Fe2+. Heme + 3 [Reduced NADPH---hemoprotein reductase] + 3 Oxygen <=> Biliverdin + CO + Fe2+ + 3 [Oxidized NADPH---hemoprotein reductase] + 3 H2O (R00311, EC 1.14.14.18). Catalysed by heme oxygenase 2: Ho (119675806).
* Fe2+ => Fe3+. Oxygen + 4 Fe2+ + 4 H+ <=> 4 Fe3+ + 2 H2O (R00078, EC 1.16.3.1). Catalysed by ferritin heavy chain: Fer3HCH (119671594), 119679561, 119679915, 119681418, 119688463, 119689818; frataxin: fh (119669894).
* Biliverdin => Bilirubin. Bilirubin + NAD+ <=> Biliverdin + NADH + H+ (R02391, EC 1.3.1.24). Catalysed by biliverdin reductase / flavin reductase: 119683508.
* Bilirubin => Bilirubin beta-diglucuronide. 2 UDP-glucuronate + Bilirubin <=> 2 UDP + Bilirubin beta-diglucuronide (R02389, EC 2.4.1.17). Catalysed by glucuronosyltransferase: 119662186, 119663041, 119663066, 119663247, 119666570, 119666571, 119666572, 119666574, 119667571, 119669656, Ugt36A1 (119669888), 119672486, 119674140, 119684972, Ugt301D1 (119689147), 119690017, 119690205, Ugt37C2 (119690275).
* Bilirubin beta-diglucuronide => D-Urobilinogen. Bilirubin beta-diglucuronide + 2 H2O + 3 Reduced acceptor <=> D-Urobilinogen + 2 D-Glucuronate + 3 Acceptor (R04979, EC 3.2.1.31). Catalysed by beta-glucuronidase: 119677595, 119677596.
* Biliverdin => Bilirubin. Bilirubin + NADP+ <=> Biliverdin + NADPH + H+ (R02393, EC 1.3.1.24). Catalysed by biliverdin reductase / flavin reductase: 119683508.
* Heme => Cytochrome c. Cytochrome c <=> Apocytochrome c + Heme (R02480, EC 4.4.1.17). Catalysed by cytochrome c heme-lyase: Cchl (119683560).
* Heme => Heme O. Heme + H2O + trans,trans-Farnesyl diphosphate <=> Heme O + Diphosphate (R07411, EC 2.5.1.141). Catalysed by heme o synthase: Cox10 (119689483).
* Heme O => Heme A. Heme O + H2O + 2 Acceptor <=> Heme A + 2 Reduced acceptor (R07412, EC 1.17.99.9). Catalysed by heme a synthase: 119679396, 119684123.

[Modules complete in this genome]
* Heme biosynthesis, animals and fungi, glycine => heme (M00868)
